Alanine and Aspartate Metabolism in Microbulbifer marinus CGMCC 1 10657
Subsystem of EMBL GEMs Microbulbifer marinus CGMCC 1 10657, a genome-scale metabolic model of Microbulbifer marinus CGMCC 1 10657. It holds 8 reactions and 12 genes.
The model file names no subsystems; reactions are grouped by the subsystem or pathway that their identifiers have in BiGG, VMH, KEGG or MetaCyc, so a group may be only a fragment of its pathway.

1. Alanine racemase, EC 5.1.1.1
   L-Alanine ⇌ D-Alanine  (cytosol)
   Genes: WP_091391268.1

2. L-alanine transaminase, EC 2.6.1.2
   2-Oxoglutarate + L-Alanine ⇌ L-Glutamate + Pyruvate  (cytosol)
   Genes: WP_091383846.1 or WP_091384814.1 or WP_091386424.1

3. Aspartate transaminase, EC 2.6.1.1
   2-Oxoglutarate + L-Aspartate ⇌ L-Glutamate + Oxaloacetate  (cytosol)
   Genes: WP_091383846.1 or WP_091384814.1 or WP_091385291.1 or WP_091386424.1 or WP_091390292.1

4. Aspartate semialdehyde dehydrogenase  irreversible, EC 1.2.1.11
   4-Phospho-L-aspartate + H+ + NADPH → L-Aspartate 4-semialdehyde + NADP+ + Phosphate  (cytosol)
   Genes: WP_091385951.1

5. L-asparaginase, EC 3.5.1.38
   L-Asparagine + H2O → L-Aspartate + Ammonium  (cytosol)
   Genes: WP_091383885.1 or WP_091385690.1 or WP_091387460.1

6. L-aspartate oxidase, EC 1.4.3.2
   L-Aspartate + H2O + O2 → Hydrogen peroxide + Ammonium + Oxaloacetate  (cytosol)
   Genes: WP_091385650.1

7. L-aspartase, EC 4.3.1.1
   L-Aspartate → Fumarate + Ammonium  (cytosol)
   Genes: WP_091385694.1

8. L-asparaginase, EC 3.5.1.38
   L-Asparagine + H2O → L-Aspartate + Ammonium  (periplasm)
   Genes: WP_091385690.1

Genes: WP_091391268.1, WP_091383846.1, WP_091384814.1, WP_091386424.1, WP_091385951.1, WP_091383885.1, WP_091385690.1, WP_091387460.1, WP_091385650.1, WP_091385694.1, WP_091385291.1, WP_091390292.1